# Nucleotide excision repair - Ipomoea nil (Japanese morning glory)
KEGG pathway ini03420
Organism: Ipomoea nil (Japanese morning glory) (Eukaryotes > Plants > Eudicots > Morning-glory family)
Projected from a reference pathway through KEGG orthologs, so not all of it need apply to this organism.
Class: Genetic Information Processing > Replication and repair

Nucleotide excision repair (NER) is a mechanism to recognize and repair bulky DNA damage caused by compounds, environmental carcinogens, and exposure to UV-light. In humans hereditary defects in the NER pathway are linked to at least three diseases: xeroderma pigmentosum (XP), Cockayne syndrome (CS), and trichothiodystrophy (TTD). The repair of damaged DNA involves at least 30 polypeptides within two different sub-pathways of NER known as transcription-coupled repair (TCR-NER) and global genome repair (GGR-NER). TCR refers to the expedited repair of lesions located in the actively transcribed strand of genes by RNA polymerase II (RNAP II). In GGR-NER the first step of damage recognition involves XPC-hHR23B complex together with XPE complex (in prokaryotes, uvrAB complex). The following steps of GGR-NER and TCR-NER are similar.

## Genes
  109187759: DNA polymerase I B, chloroplastic/mitochondrial-like [K02335; EC 2.7.7.7]
  109147674: RING-box protein 1a-like [K03868; EC 2.3.2.32]
  109186622: RING-box protein 1a-like [K03868; EC 2.3.2.32]
  109158438: RING-box protein 1a [K03868; EC 2.3.2.32]
  109166525: cullin-4-like [K10609]
  109153814: cullin-4 [K10609]
  109174939: DNA damage-binding protein 1 [K10610]
  109185088: DNA damage-binding protein 1-like [K10610]
  109163509: protein DAMAGED DNA-BINDING 2 [K10140]
  109177696: DNA repair protein RAD4 [K10838]
  109163206: ubiquitin receptor RAD23b-like [K10839]
  109161094: ubiquitin receptor RAD23c-like [K10839]
  109156798: ubiquitin receptor RAD23c-like [K10839]
  109168399: ubiquitin receptor RAD23d-like [K10839]
  109149420: DNA excision repair protein ERCC-8-like [K10570]
  109182726: protein CHROMATIN REMODELING 8 [K10841]
  109185749: UV-stimulated scaffold protein A homolog [K23720]
  109177654: DNA-directed RNA polymerase II subunit 1 [K03006; EC 2.7.7.6]
  109187240: DNA-directed RNA polymerase II subunit RPB2-like [K03010; EC 2.7.7.6]
  109158819: DNA-directed RNA polymerase II subunit RPB2 [K03010; EC 2.7.7.6]
  109161155: DNA-directed RNA polymerases II, IV and V subunit 3-like [K03011]
  109172360: DNA-directed RNA polymerases IV and V subunit 4-like [K03012]
  109193160: DNA-directed RNA polymerase II subunit 4 [K03012]
  109178891: DNA-directed RNA polymerases IV and V subunit 4-like [K03012]
  109175795: DNA-directed RNA polymerases II and IV subunit 5A [K03013]
  109151882: DNA-directed RNA polymerase V subunit 5C [K03013]
  109180900: DNA-directed RNA polymerase V subunit 5A [K03013]
  109188016: DNA-directed RNA polymerases II and IV subunit 5A-like [K03013]
  109146555: DNA-directed RNA polymerases II, IV and V subunit 6A-like [K03014]
  109163948: DNA-directed RNA polymerase II subunit RPB7 [K03015]
  109174970: DNA-directed RNA polymerase II subunit RPB7 [K03015]
  109182040: DNA-directed RNA polymerases II and V subunit 8A-like [K03016]
  109155590: DNA-directed RNA polymerases II, IV and V subunit 8B-like [K03016]
  109153069: DNA-directed RNA polymerases II, IV and V subunit 8B-like [K03016]
  109170289: DNA-directed RNA polymerases II, IV and V subunit 9A-like [K03017]
  109170085: DNA-directed RNA polymerases II, IV and V subunit 9B [K03017]
  109181169: DNA-directed RNA polymerases II, IV and V subunit 11 [K03008]
  109172239: cyclin-dependent kinase D-1-like [K02202; EC 2.7.11.22, 2.7.11.23]
  109172240: cyclin-dependent kinase D-1-like [K02202; EC 2.7.11.22, 2.7.11.23]
  109154580: CDK-activating kinase assembly factor MAT1 [K10842]
  109167013: cyclin-H1-1 [K06634]
  109148216: DNA repair helicase XPB1 [K10843; EC 5.6.2.4]
  109165537: DNA repair helicase XPB1-like [K10843; EC 5.6.2.4]
  109191324: DNA repair helicase XPD [K10844; EC 5.6.2.3]
  109190810: probable RNA polymerase II transcription factor B subunit 1-1 [K03141]
  109160268: general transcription factor IIH subunit 2 [K03142]
  109150875: RNA polymerase II transcription factor B subunit 4 [K03143]
  109170741: RNA polymerase II transcription factor B subunit 2 [K03144]
  109180574: DNA repair protein UVH3 [K10846]
  109149826: replication protein A 70 kDa DNA-binding subunit A [K07466]
  109148124: replication protein A 70 kDa DNA-binding subunit A [K07466]
  109193490: replication protein A 70 kDa DNA-binding subunit B-like [K07466]
  109173173: replication protein A 32 kDa subunit A-like [K10739]
  109151627: replication protein A 32 kDa subunit B [K10739]
  109181474: replication protein A 14 kDa subunit B [K10740]
  109152943: DNA repair endonuclease UVH1 [K10848; EC 3.1.-.-]
  109162796: DNA excision repair protein ERCC-1 [K10849]
  109159137: DNA polymerase delta catalytic subunit [K02327; EC 2.7.7.7]
  109150686: DNA polymerase delta small subunit [K02328]
  109187539: uncharacterized LOC109187539 [K03504]
  109176346: uncharacterized LOC109176346 [K03505]
  109158540: DNA polymerase epsilon catalytic subunit A-like [K02324; EC 2.7.7.7]
  109163129: DNA polymerase epsilon subunit B [K02325; EC 2.7.7.7]
  109169235: DNA polymerase epsilon subunit 3 [K02326; EC 2.7.7.7]
  109156422: proliferating cell nuclear antigen [K04802]
  109191653: replication factor C subunit 1 [K10754]
  109151052: replication factor C subunit 2 [K10755]
  109160289: replication factor C subunit 2-like [K10755]
  109146965: replication factor C subunit 2 [K10755]
  109177614: uncharacterized LOC109177614 [K10756]
  109181521: replication factor C subunit 3 [K10756]
  109190229: replication factor C subunit 3 [K10756]
  109156076: replication factor C subunit 5-like [K10756]
  109193138: DNA ligase 1 [K10747; EC 6.5.1.1, 6.5.1.6, 6.5.1.7]
